Organism: Fragaria vesca
Source: MapMan bin assignment (PLAZA 5.0)

Genes assigned to this bin (2):
- FvH4_7g07450
- FvH4_2g39030

MapMan bin: Protein biosynthesis > ribosome biogenesis > small ribosomal subunit (SSU) > SSU processome > pre-40S ribosomal subunit nuclear export > export factor (Ltv1)
Identifier: 17.1.3.2.2.1
Parent bin: Protein biosynthesis > ribosome biogenesis > small ribosomal subunit (SSU) > SSU processome > pre-40S ribosomal subunit nuclear export
